AGORA2 Cronobacter sakazakii ES15: Nitrogen metabolism
Organism: Cronobacter sakazakii ES15
5 reactions and 4 genes.

reaction | equation | compartment | EC | gene rule | PMID
HAMNOR: NADH:hydroxylamine oxidoreductase | H2O + NAD+ + Ammonium ⇌ 2 H+ + Hydroxylamine + NADH | cytosol | - | WP_014729226.1 or ES15_RS12805 | -
NODOx: nitric oxide dioxygenase | NADH + 2 Nitric oxide + 2 O2 → H+ + NAD+ + 2 Nitrate | cytosol | 1.14.12.17 | 1138308.5.980_87.peg | -
NTRARx: nitrate reductase NADH | H+ + NADH + Nitrate → H2O + NAD+ + Nitrite | cytosol | 1.7.1.1 | 1138308.5.1729_34.peg | -
NTRARy: nitrate reductase NADPH | H+ + NADPH + Nitrate → H2O + NADP+ + Nitrite | cytosol | 1.7.1.3 | 1138308.5.1729_34.peg | -
NODOy: nitric oxide dioxygenase | NADPH + 2 Nitric oxide + 2 O2 → H+ + NADP+ + 2 Nitrate | cytosol | 1.14.12.17 | 1138308.5.980_87.peg | -

Genes: WP_014729226.1, ES15_RS12805, 1138308.5.980_87.peg, 1138308.5.1729_34.peg